Virion - Lassa virus and SFTS virus - Helicoverpa armigera (cotton bollworm)
KEGG pathway haw03273
Organism: Helicoverpa armigera (cotton bollworm) (Eukaryotes > Animals > Insects > Lepidoptera)
Genes are placed on KEGG's reference pathway by orthology. The organism may not use every step.
Class: Genetic Information Processing > Information processing in viruses

Genes
  Dg (110370537): dystroglycan 1 [K06265]
  110376988: lysosome-associated membrane glycoprotein 2 [K06528]
